A KEGG organism pathway
Organism: Aromatoleum bremense (Prokaryotes > Bacteria > Betaproteobacteria > Aromatoleum)
Projected from a reference pathway through KEGG orthologs, so not all of it need apply to this organism.

[Reaction sequence 1 (genes listed for only part of it)]
1) GTP => Formamidopyrimidine nucleoside triphosphate. GTP + H2O <=> Formamidopyrimidine nucleoside triphosphate (R00428, EC 3.5.4.16). Catalysed by GTP cyclohydrolase IA: folE2 (pbN1_37380); GTP cyclohydrolase IB: folE1 (pbN1_28780).
2) Formamidopyrimidine nucleoside triphosphate => 2,5-Diaminopyrimidine nucleoside triphosphate. Formamidopyrimidine nucleoside triphosphate + H2O <=> 2,5-Diaminopyrimidine nucleoside triphosphate + Formate (R05046, EC 3.5.4.16). Catalysed by GTP cyclohydrolase IA: folE2; GTP cyclohydrolase IB: folE1.
3) 2,5-Diaminopyrimidine nucleoside triphosphate <=> 2,5-Diamino-6-(5'-triphosphoryl-3',4'-trihydroxy-2'-oxopentyl)-amino-4-oxopyrimidine (R05048, EC 3.5.4.16). Catalysed by GTP cyclohydrolase IA: folE2; GTP cyclohydrolase IB: folE1.
4) 2,5-Diamino-6-(5'-triphosphoryl-3',4'-trihydroxy-2'-oxopentyl)-amino-4-oxopyrimidine => 7,8-Dihydroneopterin 3'-triphosphate. 7,8-Dihydroneopterin 3'-triphosphate + H2O <=> 2,5-Diamino-6-(5'-triphosphoryl-3',4'-trihydroxy-2'-oxopentyl)-amino-4-oxopyrimidine (R04639, EC 3.5.4.16). Catalysed by GTP cyclohydrolase IA: folE2; GTP cyclohydrolase IB: folE1.
5) 7,8-Dihydroneopterin 3'-triphosphate => Dihydroneopterin phosphate. 7,8-Dihydroneopterin 3'-triphosphate + H2O <=> Dihydroneopterin phosphate + Diphosphate (R04638, EC 3.6.1.67). Catalysed by dihydroneopterin triphosphate diphosphatase: pbN1_28370.
6) Dihydroneopterin phosphate => 7,8-Dihydroneopterin. Reaction R04621. No gene is listed for this step.
7) 7,8-Dihydroneopterin => 6-(Hydroxymethyl)-7,8-dihydropterin. 7,8-Dihydroneopterin <=> Glycolaldehyde + 6-(Hydroxymethyl)-7,8-dihydropterin (R03504, EC 4.1.2.25). Catalysed by 7,8-dihydroneopterin aldolase/epimerase/oxygenase: folB (pbN1_29100).
8) 6-(Hydroxymethyl)-7,8-dihydropterin => 6-Hydroxymethyl-7,8-dihydropterin diphosphate. ATP + 6-(Hydroxymethyl)-7,8-dihydropterin <=> AMP + 6-Hydroxymethyl-7,8-dihydropterin diphosphate (R03503, EC 2.7.6.3). Catalysed by 2-amino-4-hydroxy-6-hydroxymethyldihydropteridine diphosphokinase: folK (pbN1_33750).
9) From the product of step 7: 6-(Hydroxymethyl)-7,8-dihydropterin => Dihydropteroate. 6-(Hydroxymethyl)-7,8-dihydropterin + 4-Aminobenzoate <=> Dihydropteroate + H2O (R03066, EC 2.5.1.15). Catalysed by dihydropteroate synthase: folS (pbN1_06830).
10) From the product of step 8: 6-Hydroxymethyl-7,8-dihydropterin diphosphate => Dihydropteroate. 6-Hydroxymethyl-7,8-dihydropterin diphosphate + 4-Aminobenzoate <=> Diphosphate + Dihydropteroate (R03067, EC 2.5.1.15). Catalysed by dihydropteroate synthase: folS.
11) Dihydropteroate => Dihydrofolate. ATP + Dihydropteroate + L-Glutamate <=> ADP + Orthophosphate + Dihydrofolate (R02237, EC 6.3.2.12, 6.3.2.17). Catalysed by dihydrofolate synthase / folylpolyglutamate synthase: folC (pbN1_07110).
12) Dihydrofolate <=> Tetrahydrofolate. Tetrahydrofolate + NAD+ <=> Dihydrofolate + NADH + H+ (R00936, EC 1.5.1.3). Catalysed by dihydrofolate reductase: dfrA (pbN1_29360). Alternatively: Tetrahydrofolate + NADP+ <=> Dihydrofolate + NADPH + H+ (R00939, EC 1.5.1.3). Catalysed by dihydrofolate reductase: dfrA.

[Reaction sequence 2]
1) GTP => Formamidopyrimidine nucleoside triphosphate. Reaction R00428 (folE2, folE1), as in step 1 of reaction sequence 1.
2) Formamidopyrimidine nucleoside triphosphate => 2,5-Diaminopyrimidine nucleoside triphosphate. Reaction R05046 (folE2, folE1), as in step 2 of reaction sequence 1.
3) 2,5-Diaminopyrimidine nucleoside triphosphate => 2,5-Diamino-6-(5'-triphosphoryl-3',4'-trihydroxy-2'-oxopentyl)-amino-4-oxopyrimidine. Reaction R05048 (folE2, folE1), as in step 3 of reaction sequence 1.
4) 2,5-Diamino-6-(5'-triphosphoryl-3',4'-trihydroxy-2'-oxopentyl)-amino-4-oxopyrimidine => 7,8-Dihydroneopterin 3'-triphosphate. Reaction R04639 (folE2, folE1), as in step 4 of reaction sequence 1.
5) 7,8-Dihydroneopterin 3'-triphosphate => 6-Carboxy-5,6,7,8-tetrahydropterin. 7,8-Dihydroneopterin 3'-triphosphate + H2O <=> 6-Carboxy-5,6,7,8-tetrahydropterin + Acetaldehyde + Triphosphate (R09959, EC 4.1.2.50). Catalysed by 6-pyruvoyltetrahydropterin/6-carboxytetrahydropterin synthase: queD (pbN1_30950).
6) 6-Carboxy-5,6,7,8-tetrahydropterin => 7-Carboxy-7-carbaguanine. 6-Carboxy-5,6,7,8-tetrahydropterin <=> 7-Carboxy-7-carbaguanine + Ammonia (R10002, EC 4.3.99.3). Catalysed by 7-carboxy-7-deazaguanine synthase: queE (pbN1_15480).
7) 7-Carboxy-7-carbaguanine => 7-Cyano-7-carbaguanine. 2 ATP + Ammonia + 7-Carboxy-7-carbaguanine <=> 2 AMP + 2 Diphosphate + 7-Cyano-7-carbaguanine (R09978, EC 6.3.4.20). Catalysed by 7-cyano-7-deazaguanine synthase: queC (pbN1_15490).
8) 7-Cyano-7-carbaguanine => 7-Aminomethyl-7-carbaguanine. 7-Aminomethyl-7-carbaguanine + 2 NADP+ <=> 7-Cyano-7-carbaguanine + 2 NADPH + 2 H+ (R07605, EC 1.7.1.13). Catalysed by 7-cyano-7-deazaguanine reductase: queF (pbN1_25410).

[Reaction sequence 3]
1) GTP => (8S)-3',8-Cyclo-7,8-dihydroguanosine 5'-triphosphate. GTP + S-Adenosyl-L-methionine + Reduced acceptor <=> (8S)-3',8-Cyclo-7,8-dihydroguanosine 5'-triphosphate + 5'-Deoxyadenosine + L-Methionine + Acceptor (R09394, EC 4.1.99.22). Catalysed by GTP 3',8-cyclase: moaA (pbN1_03380).
2) (8S)-3',8-Cyclo-7,8-dihydroguanosine 5'-triphosphate => Precursor Z. (8S)-3',8-Cyclo-7,8-dihydroguanosine 5'-triphosphate + H2O <=> Precursor Z + Diphosphate (R11372, EC 4.6.1.17). Catalysed by cyclic pyranopterin monophosphate synthase: moaC (pbN1_33340).
3) Precursor Z => Molybdopterin. Precursor Z + 2 Thiocarboxy-[sulfur-carrier protein] <=> Molybdopterin + 2 Sulfur-carrier protein (R09395, EC 2.8.1.12). Catalysed by molybdopterin synthase catalytic subunit: moaE (pbN1_40930).
4) Molybdopterin => Adenylated molybdopterin. ATP + Molybdopterin <=> Diphosphate + Adenylated molybdopterin (R09726, EC 2.7.7.75). Catalysed by molybdopterin adenylyltransferase: mog (pbN1_09530).
5) Adenylated molybdopterin => Molybdoenzyme molybdenum cofactor. Adenylated molybdopterin + Molybdate <=> Molybdoenzyme molybdenum cofactor + AMP + H2O (R09735, EC 2.10.1.1). Catalysed by molybdopterin molybdotransferase: moeA1 (pbN1_09830), moeA2 (pbN1_40950).

[Further reactions]
GTP => 2,5-Diamino-6-(5-phospho-D-ribosylamino)pyrimidin-4(3H)-one. GTP + 4 H2O <=> Formate + 2,5-Diamino-6-(5-phospho-D-ribosylamino)pyrimidin-4(3H)-one + 2 Orthophosphate (R00425, EC 3.5.4.25). Catalysed by GTP cyclohydrolase II: ribA (pbN1_18950); 3,4-dihydroxy 2-butanone 4-phosphate synthase / GTP cyclohydrolase II: ribAB (pbN1_00450), ribB (pbN1_21750).
7,8-Dihydroneopterin 3'-triphosphate => 6-Pyruvoyltetrahydropterin. 7,8-Dihydroneopterin 3'-triphosphate <=> 6-Pyruvoyltetrahydropterin + Triphosphate (R04286, EC 4.2.3.12). Catalysed by 6-pyruvoyltetrahydropterin/6-carboxytetrahydropterin synthase: queD.
7,8-Dihydroneopterin => 7,8-Dihydroxanthopterin. 7,8-Dihydroneopterin + Oxygen <=> 7,8-Dihydroxanthopterin + Formate + Glycolaldehyde (R11037, EC 1.13.11.81). Catalysed by 7,8-dihydroneopterin aldolase/epimerase/oxygenase: folB.
7,8-Dihydroneopterin <=> 7,8-Dihydromonapterin (R11073, EC 5.1.99.8). Catalysed by 7,8-dihydroneopterin aldolase/epimerase/oxygenase: folB.
Dihydrofolate <=> Folate. Dihydrofolate + NAD+ <=> Folate + NADH + H+ (R02235, EC 1.5.1.3). Catalysed by dihydrofolate reductase: dfrA.
Folate => Tetrahydrofolate. Tetrahydrofolate + 2 NAD+ <=> Folate + 2 NADH + 2 H+ (R00937, EC 1.5.1.3). Catalysed by dihydrofolate reductase: dfrA.
Tetrahydrofolate <=> THF-L-glutamate. ATP + Tetrahydrofolate + L-Glutamate <=> ADP + Orthophosphate + THF-L-glutamate (R00942, EC 6.3.2.17). Catalysed by dihydrofolate synthase / folylpolyglutamate synthase: folC.
Folate => Tetrahydrofolate. Tetrahydrofolate + 2 NADP+ <=> Folate + 2 NADPH + 2 H+ (R00940, EC 1.5.1.3). Catalysed by dihydrofolate reductase: dfrA.
Dihydrofolate <=> Folate. Dihydrofolate + NADP+ <=> Folate + NADPH + H+ (R02236, EC 1.5.1.3). Catalysed by dihydrofolate reductase: dfrA.
4a-Hydroxytetrahydrobiopterin => Dihydrobiopterin. 4a-Hydroxytetrahydrobiopterin <=> Dihydrobiopterin + H2O (R04734, EC 4.2.1.96). Catalysed by 4a-hydroxytetrahydrobiopterin dehydratase: pbN1_31740.
7,8-Dihydrobiopterin => Tetrahydrobiopterin. Tetrahydrobiopterin + NADP+ <=> 7,8-Dihydrobiopterin + NADPH + H+ (R11765, EC 1.5.1.3, 1.5.1.33). Catalysed by dihydrofolate reductase: dfrA; pteridine reductase: pbN1_15950.
Molybdoenzyme molybdenum cofactor => Guanylyl molybdenum cofactor. Molybdoenzyme molybdenum cofactor + GTP <=> Guanylyl molybdenum cofactor + Diphosphate (R11581, EC 2.7.7.77). Catalysed by molybdenum cofactor guanylyltransferase: mobA (pbN1_18180).
Chorismate => 4-Amino-4-deoxychorismate. Chorismate + L-Glutamine <=> 4-Amino-4-deoxychorismate + L-Glutamate (R01716, EC 2.6.1.85). Catalysed by para-aminobenzoate synthetase / 4-amino-4-deoxychorismate lyase: pbN1_38150.
4-Amino-4-deoxychorismate => 4-Aminobenzoate. 4-Amino-4-deoxychorismate <=> 4-Aminobenzoate + Pyruvate (R05553, EC 4.1.3.38). Catalysed by para-aminobenzoate synthetase / 4-amino-4-deoxychorismate lyase: pbN1_38150.
Biopterin => Tetrahydrobiopterin. Tetrahydrobiopterin + 2 NADP+ <=> Biopterin + 2 NADPH + 2 H+ (R01812, EC 1.5.1.33). Catalysed by pteridine reductase: pbN1_15950.
Biopterin => 7,8-Dihydrobiopterin. 7,8-Dihydrobiopterin + NADP+ <=> Biopterin + NADPH + H+ (R12644, EC 1.5.1.33). Catalysed by pteridine reductase: pbN1_15950.
THF-polyglutamate <=> THF-polyglutamate. ATP + THF-polyglutamate(n) + L-Glutamate <=> ADP + Orthophosphate + THF-polyglutamate(n+1) (R04241, EC 6.3.2.17). Catalysed by dihydrofolate synthase / folylpolyglutamate synthase: folC.

Name of this pathway: Folate biosynthesis - Aromatoleum bremense
KEGG pathway abre00790
Class: Metabolism > Metabolism of cofactors and vitamins

[Modules complete in this genome]
Tetrahydrofolate biosynthesis, GTP => THF (M00126)
Molybdenum cofactor biosynthesis, GTP => molybdenum cofactor (M00880)
PreQ1 biosynthesis, GTP => 7-Aminomethyl-7-deazaguanine (M00988)
